# beta-Alanine metabolism - Acanthisitta chloris (rifleman)
KEGG pathway achl00410
Organism: Acanthisitta chloris (rifleman) (Eukaryotes > Animals > Birds > Passeriformes)
The steps and any description are KEGG's general ones. This genome's genes are matched to them by orthology.
Class: Metabolism > Metabolism of other amino acids

Pyrimidine degradation, uracil => beta-alanine, thymine => 3-aminoisobutanoate (module M00046, complete in this genome):
Step 1: Uracil <=> 5,6-Dihydrouracil. 5,6-Dihydrouracil + NADP+ <=> Uracil + NADPH + H+ (R00978, EC 1.3.1.2). Catalysed by dihydropyrimidine dehydrogenase (NADP+): DPYD (103810492).
Step 2: 5,6-Dihydrouracil <=> 3-Ureidopropionate. 5,6-Dihydrouracil + H2O <=> 3-Ureidopropionate (R02269, EC 3.5.2.2). Catalysed by dihydropyrimidinase: DPYS (103808042).
Step 3: 3-Ureidopropionate <=> beta-Alanine. 3-Ureidopropionate + H2O <=> beta-Alanine + CO2 + Ammonia (R00905, EC 3.5.1.6). Catalysed by beta-ureidopropionase: UPB1 (103802009).
Step 4: New starting compound: Thymine => (R)-5,6-Dihydrothymine. (R)-5,6-Dihydrothymine + NADP+ <=> Thymine + NADPH + H+ (R01415, EC 1.3.1.2). Catalysed by dihydropyrimidine dehydrogenase (NADP+): DPYD.
Step 5: (R)-5,6-Dihydrothymine => (R)-3-Ureidoisobutyrate. (R)-5,6-Dihydrothymine + H2O <=> (R)-3-Ureidoisobutyrate (R03055, EC 3.5.2.2). Catalysed by dihydropyrimidinase: DPYS.
Step 6: (R)-3-Ureidoisobutyrate => (R)-3-Amino-2-methylpropanoate. (R)-3-Ureidoisobutyrate + H2O <=> (R)-3-Amino-2-methylpropanoate + CO2 + Ammonia (R04666, EC 3.5.1.6). Catalysed by beta-ureidopropionase: UPB1.

Malonate semialdehyde pathway, propanoyl-CoA => acetyl-CoA (module M00013, partly present):
Step 1: Propanoyl-CoA <=> Propenoyl-CoA. Electron-transferring flavoprotein + Propanoyl-CoA <=> Reduced electron-transferring flavoprotein + Propenoyl-CoA (R04432, EC 1.3.8.1). Catalysed by butyryl-CoA dehydrogenase: ACADS (103807704). Alternatively: Propanoyl-CoA + Oxygen <=> Propenoyl-CoA + Hydrogen peroxide (R12356, EC 1.3.3.6). Catalysed by acyl-CoA oxidase: ACOX3 (103798503), ACOX1 (103808449).
Step 2: Propenoyl-CoA <=> 3-Hydroxypropionyl-CoA. 3-Hydroxypropionyl-CoA <=> Propenoyl-CoA + H2O (R03045, EC 4.2.1.17). Catalysed by enoyl-CoA hydratase: ECHS1 (103809630); enoyl-CoA hydratase / 3-hydroxyacyl-CoA dehydrogenase / 3,2-trans-enoyl-CoA isomerase: EHHADH (103804661); enoyl-CoA hydratase / long-chain 3-hydroxyacyl-CoA dehydrogenase: HADHA (103811379).
Step 3: 3-Hydroxypropionyl-CoA <=> 3-Hydroxypropanoate. 3-Hydroxypropanoate + CoA <=> 3-Hydroxypropionyl-CoA + H2O (R03158, EC 3.1.2.4). Catalysed by 3-hydroxyisobutyryl-CoA hydrolase: HIBCH (103801739).
Step 4: 3-Hydroxypropanoate <=> 3-Oxopropanoate. Reaction R01608. No gene is listed for this step.
Step 5: 3-Oxopropanoate => Acetyl-CoA. 3-Oxopropanoate + CoA + NAD+ <=> Acetyl-CoA + CO2 + NADH + H+ (R00705, EC 1.2.1.18, 1.2.1.27). Catalysed by malonate-semialdehyde dehydrogenase (acetylating) / methylmalonate-semialdehyde dehydrogenase: ALDH6A1 (103802640). Alternatively: 3-Oxopropanoate + CoA + NADP+ <=> Acetyl-CoA + CO2 + NADPH + H+ (R00706, EC 1.2.1.18). Catalysed by malonate-semialdehyde dehydrogenase (acetylating) / methylmalonate-semialdehyde dehydrogenase: ALDH6A1.

Further reactions:
* beta-Alanine <=> 3-Oxopropanoate. beta-Alanine + 2-Oxoglutarate <=> 3-Oxopropanoate + L-Glutamate (R00908, EC 2.6.1.19). Catalysed by 4-aminobutyrate aminotransferase / (S)-3-amino-2-methylpropionate transaminase: ABAT (103804043).
* Carnosine => beta-Alanine + L-Histidine. Carnosine + H2O <=> beta-Alanine + L-Histidine (R01166, EC 3.4.13.18, 3.4.13.20). Catalysed by beta-Ala-His dipeptidase: 103812090; cytosolic nonspecific dipeptidase: CNDP2 (103811014).
* beta-Alanyl-N(pi)-methyl-L-histidine => beta-Alanine. beta-Alanyl-N(pi)-methyl-L-histidine + H2O <=> beta-Alanine + N(pi)-Methyl-L-histidine (R03288, EC 3.4.13.20). Catalysed by beta-Ala-His dipeptidase: 103812090.
* L-Aspartate => beta-Alanine. L-Aspartate <=> beta-Alanine + CO2 (R00489, EC 4.1.1.11, 4.1.1.15). Catalysed by glutamate decarboxylase: GAD2 (103798936), GAD1 (103803056); sulfinoalanine decarboxylase / aspartate 1-decarboxylase: GADL1 (103803502).
* Malonyl-CoA => Acetyl-CoA. Malonyl-CoA <=> Acetyl-CoA + CO2 (R00233, EC 4.1.1.9). Catalysed by malonyl-CoA decarboxylase: MLYCD (103808101).
* Spermine => Spermidine + 3-Aminopropanal. Spermine + Oxygen + H2O <=> Spermidine + 3-Aminopropanal + Hydrogen peroxide (R09076, EC 1.5.3.16). Catalysed by spermine oxidase: SMOX (103811791).
* 3-Aminopropanal => beta-Alanine. 3-Aminopropanal + NAD+ + H2O <=> beta-Alanine + NADH + H+ (R00904, EC 1.2.1.3). Catalysed by aldehyde dehydrogenase (NAD+): ALDH2 (103809511), 103811617; aldehyde dehydrogenase family 9 member A1: ALDH9A1 (103806597); aldehyde dehydrogenase family 7 member A1: ALDH7A1 (103807113).
* 4-Aminobutyraldehyde => 4-Aminobutanoate. 4-Aminobutyraldehyde + NAD+ + H2O <=> 4-Aminobutanoate + NADH + H+ (R02549, EC 1.2.1.3). Catalysed by aldehyde dehydrogenase (NAD+): ALDH2, 103811617; aldehyde dehydrogenase family 9 member A1: ALDH9A1; aldehyde dehydrogenase family 7 member A1: ALDH7A1.
* 1,3-Diaminopropane => 3-Aminopropanal. 1,3-Diaminopropane + Oxygen + H2O <=> 3-Aminopropanal + Ammonia + Hydrogen peroxide (R03139, EC 1.4.3.21). Catalysed by primary-amine oxidase: 103808801.

Modules complete in this genome:
* Pyrimidine degradation, uracil => beta-alanine, thymine => 3-aminoisobutanoate (M00046)
